Organism: Zea mays M37W
Source: MaizeGDB_E2P2_M37W E2P2 pathway table (computationally predicted pathway/genome database)

Reaction steps:
1. D-myo-inositol (1,4,5)-trisphosphate + ATP => H+ + D-myo-inositol (1,4,5,6)-tetrakisphosphate + ADP (EC 2.7.1.151)
   no enzyme is linked to this step in the database
2. D-myo-inositol (1,4,5,6)-tetrakisphosphate + ATP => H+ + D-myo-inositol 1,3,4,5,6-pentakisphosphate + ADP (EC 2.7.1.151)
   enzyme: inositol-polyphosphate multikinase, encoded by Zm00032ab078910, Zm00032ab295760, Zm00032ab413680, Zm00032ab413690
3. ATP + D-myo-inositol 1,3,4,5,6-pentakisphosphate => ADP + phytate + H+ (EC 2.7.1.158)
   enzyme: inositol-pentakisphosphate 2-kinase, encoded by Zm00032ab069960, Zm00032ab452570
4. D-myo-inositol (1,4,5,6)-tetrakisphosphate + ATP => H+ + D-myo-inositol (1,2,4,5,6)-pentakisphosphate + ADP (EC 2.7.1)
   no enzyme is linked to this step in the database
   follows step 1

Genes (6): Zm00032ab078910, Zm00032ab295760, Zm00032ab413680, Zm00032ab413690, Zm00032ab069960, Zm00032ab452570

This is the pathway lipid-dependent phytate biosynthesis I (via Ins(1,4,5)P3)

Identifier: PWY-4541
Synonyms: lipid-dependent phytic acid biosynthesis I (via Ins(1,4,5)P3); lipid-dependent InsP6 biosynthesis I (via Ins(1,4,5)P3)
Pathway class: Cyclitol Degradation; Cyclitols Biosynthesis
Linked pathways: D-myo-inositol 1,3,4,5,6-pentakisphosphate -> lipid-dependent phytate biosynthesis II (via Ins(1,3,4)P3); D-myo-inositol (1,4,5)-trisphosphate -> phospholipases

Summary (from the reference record of this pathway):
General Information: Phytate (phytic acid) is the most abundant myo-inositol phosphate (hexakisphosphate) in plant cells. Phytate serves as a storage form of myo-inositol, phosphate and mineral nutrients for utilization during seed germination and seedling growth. It is deposited within single-membrane storage organelles referred to as protein bodies and is usually present as mixed complexes with minerals (K+, Mg2+, Ca2+, Fe2+, Zn2+) known as phytin [PMID 11590064, 8744268]. Up to 80% of the total seed phosphorus is stored in phytin [PMID 15700415]. Although phytate is found in large quantities in seeds, it is also present in other plant tissues and organs such as pollen, roots, tuber and turions (for review see [PMID 14568069]). The potential of phytate to form very stable complexes with mineral and proteins confers upon this molecule its notorious antinutritional properties. Humans and monogastric animals lack the hydrolytic phytases in their digestive tract. Therefore, the high concentrations of phytate in food grains and its ability to chelate mineral cations compromise mineral absorption. Undigested phytate in animal waste also contributes to eutrophication and environmental phosphorus pollution [PMID 11590064, 11906835]. Currently, little is known of the biosynthesis of phytate. There appears to be several routes of synthesis: a lipid-dependent route which uses Ins(1,4,5)P3 produced from phosphatidylinositol 4,5-biphosphate hydrolysis by phospholipase C (see phospholipases), and a lipid-independent route relying on the phosphorylation of myo-inositol or Ins(3)P. This Pathway in Plants: In this pathway, phytate is obtained from the successive phosphorylation of Ins(1,4,5)P3. This latter compound is released from PtdIns(4,5)P2 (phosphatidylinositol 4,5-biphosphate) by the action of a specific phospholipase C. The following phosphorylation steps are catalyzed by two enzymes: an Ins(1,4,5)P3 3-/5-/6-kinase, which in Arabidopsis thaliana is encoded by two genes, AtIPK2α andAtIPK2β; and an inositol polyphosphate 2-kinase, encoded by the Arabidopsis AtIPK1 gene. All of these proteins can catalyze the conversion of several inositol phosphates.
